Organism: Mariniphaga sediminis. Proteins placed by automatic annotation (unreviewed entries).

Member: thymidylate synthase (EC 2.1.1.45). Genes: thyA (D1164_08370, A0A399D2G2)
  dUMP + (6R)-5,10-methylene-5,6,7,8-tetrahydrofolate = 7,8-dihydrofolate + dTMP [RHEA:12104]

Pathway: dTTP biosynthesis (pyrimidine metabolism) in Mariniphaga sediminis.
